Pathway: IL-17 signaling pathway - Moschus berezovskii (Chinese forest musk deer)
KEGG pathway mbez04657
Organism: Moschus berezovskii (Chinese forest musk deer) (Eukaryotes > Animals > Mammals > Artiodactyla)
Genes are placed on KEGG's reference pathway by orthology. The organism may not use every step.
Class: Organismal Systems > Immune system

The interleukin 17 (IL-17) family, a subset of cytokines consisting of IL-17A-F, plays crucial roles in both acute and chronic inflammatory responses. IL-17A, the hallmark cytokine of the newly defined T helper 17 (TH17) cell subset, has important roles in protecting the host against extracellular pathogens, but also promotes inflammatory pathology in autoimmune disease, whereas IL-17F is mainly involved in mucosal host defense mechanisms. IL-17E (IL-25) is an amplifier of Th2 immune responses. IL-17C has biological functions similar to those of IL-17A. The functions of IL-17B and IL-17D remain largely elusive. The IL-17 family signals via their correspondent receptors and activates downstream pathways that include NF-kappaB, MAPKs and C/EBPs to induce the expression of antimicrobial peptides, cytokines and chemokines. The receptor proximal adaptor Act1 (an NF-kappaB activator 1) is considered as the master mediator in IL-17A signaling. It is likely that Act1 is a common signal adaptor also shared by other members mediated signalings in this family.

Interactions and regulation (reference wiring, genes placed by orthology)
Key: -> activation, -| inhibition, => induced expression, =| repressed expression, --- binding, -+- dissociation, ..> indirect effect, -/- lost interaction, ... state change.
IL25 -> the complex of IL17RA + IL17RB
the complex of IL17RA + IL17RB -> TRADD; the complex of TRAF6 + TRAF3IP2
TRADD -> FADD
FADD -> CASP3/CASP8
the complex of TRAF6 + TRAF3IP2 -> NFKB1/RELA; FOS group (FOS, FOSB, JUN, JUND, FOSL1) (indirect effect)
FOS group => IL4; IL5; IL13; CCL17; 129536758 [CCL11]
NFKB1/RELA => IL4; IL5; IL13; CCL17; 129536758 [CCL11]
TRAF3IP2 -> IL17A; IL17RA
IL17A -> the complex of IL17RA + IL17RC
the complex of IL17RA + IL17RC -> MAPK1/MAPK3; GSK3B (indirect effect)
the complex of IL17RA + IL17RC --- TRAF3IP2
TRAF3IP2 -> the complex of TRAF5 + TRAF2
TRAF3IP2 -> TRAF6 (ubiquitination)
TRAF6 -> the complex of MAP3K7 + TAB3 + TAB2; CEBPB
TRAF6 -> MAPK12 group (MAPK12, MAPK11, MAPK13, MAPK14, MAPK8, MAPK9, MAPK10, MAPK1, MAPK3, MAPK4, MAPK6, MAPK7, MAPK15, 129545108 [P38]) (indirect effect)
the complex of MAP3K7 + TAB3 + TAB2 -> the complex of IKBKB + CHUK + IKBKG (phosphorylation)
the complex of IKBKB + CHUK + IKBKG phosphorylates NFKBIA
MAPK12 group -> FOS group
FOS group => 129561737 [CXCL1_2_3]/129562028 [CXCL1_2_3]/129562061 [CXCL1_2_3]; CXCL6; CXCL8; CXCL10; 129536764 [CCL2]; CCL20; TNF; PTGS2; CSF3; CSF2; S100A8; S100A9; LCN2; MMP1/129554918 [MMP1]; 129553537 [MMP3]; MMP9; MMP13
CEBPB => 129561737 [CXCL1_2_3]/129562028 [CXCL1_2_3]/129562061 [CXCL1_2_3]; CXCL6; CXCL8; CXCL10; 129536764 [CCL2]; CCL20; TNF; PTGS2; CSF3; CSF2; S100A8; S100A9; LCN2; MMP1/129554918 [MMP1]; 129553537 [MMP3]; MMP9; MMP13
the complex of TRAF5 + TRAF2 -> ELAVL1
the complex of TRAF5 + TRAF2 -| SRSF1
GSK3B -| CEBPB (phosphorylation)
MAPK1/MAPK3 -| CEBPB (phosphorylation)
TRAF3 -| the complex of IL17RA + IL17RC
the complex of TNFAIP3 + ANAPC5 -| TRAF6
the complex of TNFAIP3 + ANAPC5 --- the complex of IL17RA + IL17RC
TBK1 -| TRAF3IP2 (phosphorylation)
NFKB1/RELA => 129561737 [CXCL1_2_3]/129562028 [CXCL1_2_3]/129562061 [CXCL1_2_3]; CXCL6; CXCL8; CXCL10; 129536764 [CCL2]; CCL20; TNF; PTGS2; CSF3; CSF2; S100A8; S100A9; LCN2; MMP1/129554918 [MMP1]; 129553537 [MMP3]; MMP9; MMP13
NFKB1/RELA -+- NFKBIA
IL17F -> the complex of IL17RA + IL17RC
TRAF4 -| TRAF3IP2
IKBKE -> TRAF3IP2 (phosphorylation)
USP25 -| TRAF6; the complex of TRAF5 + TRAF2
IL17C -> the complex of IL17RA + IL17RE
the complex of IL17RA + IL17RE -> the complex of TRAF6 + TRAF3IP2
the complex of TRAF6 + TRAF3IP2 -> NFKB1/RELA; FOS group (indirect effect)
FOS group => IL1B; IFNG
NFKB1/RELA => IL1B; IFNG
IL17B -> IL17RB
IL17RB -> the complex of TRAF6 + TRAF3IP2
the complex of TRAF6 + TRAF3IP2 -> NFKB1/RELA; FOS group (indirect effect)

Genes
MMP1 (129554246): interstitial collagenase [K01388; EC 3.4.24.7]
129554918: LOW QUALITY PROTEIN: interstitial collagenase-like [K01388; EC 3.4.24.7]
129553537: stromelysin-1-like [K01394; EC 3.4.24.17]
MMP9 (129564273): matrix metalloproteinase-9 [K01403; EC 3.4.24.35]
CASP3 (129549305): caspase-3 [K02187; EC 3.4.22.56]
FADD (129548659): FAS-associated death domain protein [K02373]
NFKB1 (129562101): nuclear factor NF-kappa-B p105 subunit isoform X1 [K02580]
GSK3B (129561928): glycogen synthase kinase-3 beta isoform X1 [K03083; EC 2.7.11.26]
TNF (129543262): tumor necrosis factor isoform X1 [K03156]
TRADD (129547027): tumor necrosis factor receptor type 1-associated DEATH domain protein [K03171]
TRAF2 (129539173): TNF receptor-associated factor 2 isoform X1 [K03173; EC 2.3.2.27]
TRAF3 (129550678): TNF receptor-associated factor 3 [K03174]
TRAF6 (129554762): TNF receptor-associated factor 6 [K03175; EC 2.3.2.27]
ANAPC5 (129542545): anaphase-promoting complex subunit 5 [K03352]
129535215: LOW QUALITY PROTEIN: heat shock protein HSP 90-alpha-like [K04079]
HSP90AB1 (129543247): heat shock protein HSP 90-beta [K04079]
129549628: LOW QUALITY PROTEIN: uncharacterized protein LOC129549628 [K04079]
129550661: LOW QUALITY PROTEIN: heat shock protein HSP 90-beta-like [K04079]
HSP90AA1 (129550665): heat shock protein HSP 90-alpha [K04079]
MAPK1 (129542485): mitogen-activated protein kinase 1 [K04371; EC 2.7.11.24]
MAPK3 (129545501): mitogen-activated protein kinase 3 [K04371; EC 2.7.11.24]
FOS (129563123): protein c-Fos [K04379]
CASP8 (129538041): caspase-8 [K04398; EC 3.4.22.61]
TAB2 (129560692): TGF-beta-activated kinase 1 and MAP3K7-binding protein 2 [K04404]
MAP3K7 (129560795): mitogen-activated protein kinase kinase kinase 7 [K04427; EC 2.7.11.25]
MAPK8 (129555633): mitogen-activated protein kinase 8 isoform X1 [K04440; EC 2.7.11.24]
MAPK9 (129559467): mitogen-activated protein kinase 9 isoform X1 [K04440; EC 2.7.11.24]
MAPK10 (129561625): mitogen-activated protein kinase 10 [K04440; EC 2.7.11.24]
MAPK12 (129537071): mitogen-activated protein kinase 12 isoform X1 [K04441; EC 2.7.11.24]
MAPK11 (129537073): mitogen-activated protein kinase 11 isoform X1 [K04441; EC 2.7.11.24]
MAPK13 (129543604): mitogen-activated protein kinase 13 [K04441; EC 2.7.11.24]
MAPK14 (129543888): mitogen-activated protein kinase 14 isoform X1 [K04441; EC 2.7.11.24]
129545108: mitogen-activated protein kinase 14-like [K04441; EC 2.7.11.24]
JUN (129540610): transcription factor Jun [K04448]
JUND (129559160): transcription factor JunD [K04449]
MAPK7 (129544202): mitogen-activated protein kinase 7 isoform X1 [K04464; EC 2.7.11.24]
CHUK (129555451): inhibitor of nuclear factor kappa-B kinase subunit alpha isoform X1 [K04467; EC 2.7.11.10]
FOSL1 (129548750): fos-related antigen 1 [K04502]
IL1B (129539906): interleukin-1 beta [K04519]
IFNG (129536468): interferon gamma [K04687]
NFKBIA (129550521): NF-kappa-B inhibitor alpha [K04734]
RELA (129548767): transcription factor p65 [K04735]
IL17RA (129535725): interleukin-17 receptor A isoform X1 [K05164]
IL17RB (129547935): interleukin-17 receptor B isoform X1 [K05165]
IL17RC (129548065): interleukin-17 receptor C isoform X1 [K05166]
IL17RE (129548066): interleukin-17 receptor E [K05168]
TBK1 (129536260): serine/threonine-protein kinase TBK1 isoform X1 [K05410; EC 2.7.11.10]
CSF3 (129537423): granulocyte colony-stimulating factor isoform X1 [K05423]
CSF2 (129558731): granulocyte-macrophage colony-stimulating factor [K05427]
IL5 (129558706): interleukin-5 [K05428]
IL4 (129558702): interleukin-4 [K05430]
IL13 (129558703): interleukin-13 [K05435]
IL17A (129543569): interleukin-17A [K05489]
IL17B (129558461): interleukin-17B [K05490]
IL17C (129547178): interleukin-17C [K05491]
IL17D (129556400): interleukin-17D [K05492]
IL25 (129562664): interleukin-25 [K05493]
IL17F (129543592): interleukin-17F [K05494]
129561737: C-X-C motif chemokine 1/2/3 [K05505]
129562028: C-X-C motif chemokine 1/2/3 [K05505]
129562061: C-X-C motif chemokine 1/2/3 [K05505]
CXCL6 (129562043): C-X-C motif chemokine 6 [K05506]
MAPK4 (129549849): mitogen-activated protein kinase 4 [K06855; EC 2.7.11.24]
MAPK6 (129562560): mitogen-activated protein kinase 6 [K06855; EC 2.7.11.24]
IKBKB (129549430): inhibitor of nuclear factor kappa-B kinase subunit beta [K07209; EC 2.7.11.10]
IKBKG (129564146): NF-kappa-B essential modulator isoform X1 [K07210]
IKBKE (129551739): inhibitor of nuclear factor kappa-B kinase subunit epsilon isoform X1 [K07211; EC 2.7.11.10]
MMP13 (129553536): matrix metalloproteinase-13 (collagenase 3) [K07994; EC 3.4.24.-]
FOSB (129546669): protein FosB isoform X1 [K09029]
HSP90B1 (129537273): endoplasmin [K09487]
TRAF4 (129540764): TNF receptor-associated factor 4 [K09848]
TRAF5 (129551247): TNF receptor-associated factor 5 isoform X1 [K09849]
CXCL8 (129562064): interleukin-8 [K10030]
CEBPB (129534911): CCAAT/enhancer-binding protein beta [K10048]
USP25 (129553381): ubiquitin carboxyl-terminal hydrolase 25 isoform X1 [K11849; EC 3.4.19.12]
TNFAIP3 (129560981): tumor necrosis factor alpha-induced protein 3 [K11859; EC 3.4.19.12]
PTGS2 (129551280): prostaglandin G/H synthase 2 [K11987; EC 1.14.99.1]
CXCL10 (129561974): C-X-C motif chemokine 10 [K12671]
TAB3 (129564156): TGF-beta-activated kinase 1 and MAP3K7-binding protein 3 isoform X1 [K12793]
SRSF1 (129539094): serine/arginine-rich splicing factor 1 [K12890]
ELAVL1 (129558277): ELAV-like protein 1 [K13088]
129536764: C-C motif chemokine 2 [K14624]
CCL20 (129538396): C-C motif chemokine 20 isoform X1 [K14625]
129536758: C-C motif chemokine 11 [K16597]
MAPK15 (129560209): mitogen-activated protein kinase 15 isoform X1 [K19603; EC 2.7.11.24]
CCL17 (129546252): C-C motif chemokine 17 [K21083]
TRAF3IP2 (129560711): E3 ubiquitin ligase TRAF3IP2 isoform X1 [K21124]
S100A8 (129540993): protein S100-A8 [K21127]
S100A9 (129540789): protein S100-A9 [K21128]
LCN2 (129539362): lipocalin 2 [K21129]
